One subsystem of EMBL GEMs Mastigocoleus testarum BC008, a genome-scale metabolic model of Mastigocoleus testarum BC008: 34 reactions and 16 genes.
The model file names no subsystems; reactions are grouped by the subsystem or pathway that their identifiers have in BiGG, VMH, KEGG or MetaCyc, so a group may be only a fragment of its pathway.

reaction | equation | compartment | EC | gene rule | PMID
Acetaldehyde reversible transport | Acetaldehyde [extracellular space] <=> Acetaldehyde [cytosol] | several | - | none (spontaneous) | -
L alanine reversible transport via proton symport | L-Alanine [extracellular space] + H+ [extracellular space] <=> L-Alanine [cytosol] + H+ [cytosol] | several | - | WP_027841330.1 | -
Alanine-Sodium symporter | L-Alanine [extracellular space] + Sodium [extracellular space] => L-Alanine [cytosol] + Sodium [cytosol] | several | - | WP_027841330.1 | -
D arabinose reversible transport | D Arabinose [extracellular space] <=> D Arabinose [cytosol] | several | - | - | -
L arganine reversible transport via proton symport | L-Arginine [extracellular space] + H+ [extracellular space] => L-Arginine [cytosol] + H+ [cytosol] | several | - | - | -
Benzoate transport (diffusion) | Benzoate [extracellular space] <=> Benzoate [cytosol] | several | - | none (spontaneous) | -
Lysine/Cadaverine antiporter | 1,5-Diaminopentane [cytosol] + H+ [extracellular space] + L-Lysine [extracellular space] => H+ [cytosol] + L-Lysine [cytosol] + 1,5-Diaminopentane [extracellular space] | several | - | - | -
CO2 transporter via diffusion | CO2 [extracellular space] <=> CO2 [cytosol] | several | - | none (spontaneous) | -
Deoxyadenosine transport in via proton symport | Deoxyadenosine [extracellular space] + H+ [extracellular space] => Deoxyadenosine [cytosol] + H+ [cytosol] | several | - | WP_027844444.1 | -
M-diaminopimelic acid ABC transport | ATP [cytosol] + H2O [cytosol] + Meso-2,6-Diaminoheptanedioate [extracellular space] => Meso-2,6-Diaminoheptanedioate [cytosol] + ADP [cytosol] + H+ [cytosol] + Phosphate [cytosol] | several | - | - | -
Deoxycytidine transport in via proton symport | Deoxycytidine [extracellular space] + H+ [extracellular space] => Deoxycytidine [cytosol] + H+ [cytosol] | several | - | WP_027844444.1 | -
Deoxyuridine transport in via proton symport | Deoxyuridine [extracellular space] + H+ [extracellular space] => Deoxyuridine [cytosol] + H+ [cytosol] | several | - | WP_027844444.1 | -
Ethanolamine transport via diffusion  extracellular | Ethanolamine [extracellular space] <=> Ethanolamine [cytosol] | several | - | - | -
Glyceraldehyde facilitated diffusion | D-Glyceraldehyde [extracellular space] <=> D-Glyceraldehyde [cytosol] | several | - | WP_027842681.1 | -
Glycerol transport via channel | Glycerol [cytosol] <=> Glycerol [extracellular space] | several | - | WP_027842681.1 | -
Glycine reversible transport via proton symport | Glycine [extracellular space] + H+ [extracellular space] <=> Glycine [cytosol] + H+ [cytosol] | several | - | WP_027841330.1 | -
Guanine reversible transport via proton symport | Guanine [extracellular space] + H+ [extracellular space] => Guanine [cytosol] + H+ [cytosol] | several | - | WP_058183924.1 | -
H2O transport via diffusion | H2O [extracellular space] <=> H2O [cytosol] | several | - | WP_027846937.1 (can also be spontaneous) | -
H2St | Hydrogen sulfide [extracellular space] <=> Hydrogen sulfide [cytosol] | several | - | none (spontaneous) | -
Hypoxanthine reversible transport via proton symport | H+ [extracellular space] + Hypoxanthine [extracellular space] => H+ [cytosol] + Hypoxanthine [cytosol] | several | - | WP_058183924.1 | -
L-idonate transport via proton symport, reversible | H+ [extracellular space] + L-Idonate [extracellular space] <=> H+ [cytosol] + L-Idonate [cytosol] | several | 3.6.3 | - | -
Potassium reversible transport  via proton symport | H+ [extracellular space] + Potassium [extracellular space] => H+ [cytosol] + Potassium [cytosol] | several | - | WP_027845892.1 or WP_027846673.1 or WP_027846844.1 or WP_058183273.1 | -
Sodium proton antiporter  HNA is 11 | Sodium [cytosol] + H+ [extracellular space] => H+ [cytosol] + Sodium [extracellular space] | several | - | WP_027842593.1 | -
Ammonia reversible transport | Ammonium [extracellular space] <=> Ammonium [cytosol] | several | - | none (spontaneous) | -
NO transport (diffusion) | Nitric oxide [extracellular space] <=> Nitric oxide [cytosol] | several | - | - | -
O2 transport  diffusion | O2 [extracellular space] <=> O2 [cytosol] | several | - | none (spontaneous) | -
Phosphate reversible transport via symport | H+ [extracellular space] + Phosphate [extracellular space] <=> H+ [cytosol] + Phosphate [cytosol] | several | - | WP_027845570.1 | -
L proline reversible transport via proton symport | H+ [extracellular space] + L-Proline [extracellular space] <=> H+ [cytosol] + L-Proline [cytosol] | several | - | WP_027841692.1 or WP_036267749.1 | -
Na+/Proline-L symporter | Sodium [extracellular space] + L-Proline [extracellular space] => Sodium [cytosol] + L-Proline [cytosol] | several | - | WP_027841692.1 | -
Putrescine/ornithine antiporter | Ornithine [cytosol] + Putrescine [extracellular space] <=> Putrescine [cytosol] + Ornithine [extracellular space] | several | - | WP_027846009.1 | -
SO4t4 2 | 2 Sodium [extracellular space] + Sulfate [extracellular space] => 2 Sodium [cytosol] + Sulfate [cytosol] | several | - | WP_027838839.1 | -
Spermidine transport out via proton antiport | Spermidine [cytosol] + H+ [extracellular space] => H+ [cytosol] + Spermidine [extracellular space] | several | - | WP_058184005.1 | -
Urea transport via facilitate diffusion | Urea [extracellular space] <=> Urea [cytosol] | several | - | WP_027842681.1 | -
Uridine transport in via proton symport | H+ [extracellular space] + Uridine [extracellular space] => H+ [cytosol] + Uridine [cytosol] | several | - | WP_027844444.1 | -

Subsystem: Transport, extracellular